# Carbohydrate metabolism > starch metabolism > biosynthesis > starch synthase activities > granule-bound starch (amylose) synthase

Organism: Oryza alta
Source: MapMan bin assignment (PLAZA 5.0)

Genes assigned to this bin (4):
GWHGAZTO085683 GWHGAZTO090887 GWHGAZTO036775 GWHGAZTO043306

Identifier: 3.2.2.4.6
Parent bin: Carbohydrate metabolism > starch metabolism > biosynthesis > starch synthase activities
